A KEGG organism pathway
Organism: Enterobacter sp. FY-07 (Prokaryotes > Bacteria > Enterobacteria > Enterobacter)
Derived from the reference map by orthology, which does not show that the pathway is active here.

Interactions and regulation (reference wiring, genes placed by orthology)
  ompF activates beta-Lactam antibiotics.
  beta-Lactam antibiotics inhibits mrcA, AKI40_2121 [mrdA], AKI40_4197 [ftsI] and the complex of eefB/acrB/AKI40_2927 [adeB] + acrA/AKI40_4355 [acrA] + eefC/AKI40_0704 [tolC]/AKI40_3263 [oprM].
  beta-Lactam antibiotics indirectly activates AKI40_3902 [ampG] and oppA group (oppA, oppB, oppD, AKI40_2452 [oppA], AKI40_3284 [oppA], AKI40_3347 [oppC], AKI40_3345 [oppF]).
  oppA group indirectly activates nagZ.
  AKI40_3902 [ampG] indirectly activates nagZ.
  AKI40_3730 [ompC]/AKI40_1614 [ompC] activates beta-Lactam antibiotics.
  AKI40_2930 [adeS] indirectly activates AKI40_2927 [adeB].
  AKI40_2929 [adeR] indirectly activates AKI40_2927 [adeB].

Genes
  ompF (AKI40_2415): Outer membrane protein 1A/OmpK35 porin [K09476]
  AKI40_3730: Outer membrane protein C [K09475]
  AKI40_1614: Porin, Gram-negative type [K09475]
  AKI40_3902: MFS transporter, PAT family, beta-lactamase induction signal transducer AmpG [K08218]
  nagZ (AKI40_2628): Beta-N-acetylhexosaminidase [K01207; EC 3.2.1.52]
  AKI40_2452: Oligopeptide ABC transporter, periplasmic oligopeptide-binding protein [K15580]
  oppA (AKI40_3349): Oligopeptide permease A [K15580]
  AKI40_3284: Oligopeptide ABC transporter, periplasmic oligopeptide-binding protein [K15580]
  oppB (AKI40_3348): Oligopeptide permease ABC transporter membrane component [K15581]
  AKI40_3347: ABC-type dipeptide/oligopeptide/nickel transport system permease component [K15582]
  oppD (AKI40_3346): Oligopeptide/dipeptide ABC transporter, ATPase subunit [K15583]
  AKI40_3345: Oligopeptide/dipeptide ABC transporter, ATPase subunit [K10823]
  AKI40_4019: Release factor H-coupled RctB family protein [K18148]
  AKI40_4355: Efflux transporter, RND family, MFP subunit [K03585]
  acrA (AKI40_3845): Efflux transporter, RND family, MFP subunit [K03585]
  eefB (AKI40_4356): Multidrug efflux transport permease protein EefB [K18138]
  acrB (AKI40_3846): Multidrug efflux transporter [K18138]
  AKI40_3263: NodT family efflux transporter, outer membrane factor lipoprotein [K18139]
  eefC (AKI40_4357): Efflux transporter, outer membrane factor lipoprotein, NodT family [K18139]
  AKI40_2930: Sensor histidine protein kinase [K18143; EC 2.7.13.3]
  AKI40_2929: hypothetical protein [K18144]
  AKI40_2927: multidrug/solvent RND transporter, AcrB-like [K18146]
  AKI40_0704: TolC-like protein [K12340]
  mrcA (AKI40_0405): Fused penicillin-binding protein 1a: murein transglycosylase [K05366; EC 2.4.99.28, 3.4.16.4]
  AKI40_2121: Peptidoglycan glycosyltransferase/cell elongation-specific peptidoglycan D,D-transpeptidase [K05515; EC 3.4.16.4]
  AKI40_4197: Division-specific transpeptidase, penicillin-binding protein 3 [K03587; EC 3.4.16.4]

Name of this pathway: beta-Lactam resistance - Enterobacter sp. FY-07
KEGG pathway enf01501
Class: Human Diseases > Drug resistance: antimicrobial
